Organism: Azonexus hydrophilus. Proteins placed by automatic annotation (unreviewed entries).

Sub-pathway: L-homocysteine from S-adenosyl-L-homocysteine
Step 1 of 1: adenosylhomocysteinase (EC 3.13.2.1). Genes: ahcY (BJN45_01635, A0A1R1ICH4)
  S-adenosyl-L-homocysteine + H2O = L-homocysteine + adenosine [RHEA:21708]

Pathway: L-homocysteine biosynthesis (amino-acid biosynthesis) in Azonexus hydrophilus.
